Organism: Sphingomonas alpina. Proteins placed by automatic annotation (unreviewed entries).

Member: glycerol-3-phosphate dehydrogenase [NAD(P)(+)] (EC 1.1.1.94); glycerol-3-phosphate dehydrogenase (NAD(+)) (EC 1.1.1.8). Genes: gpsA (H3Z74_20930, A0A7H0LHG3)
  sn-glycerol 3-phosphate + NAD(+) = dihydroxyacetone phosphate + NADH + H(+) [RHEA:11092]
  sn-glycerol 3-phosphate + NADP(+) = dihydroxyacetone phosphate + NADPH + H(+) [RHEA:11096]

Pathway: glycerophospholipid metabolism (membrane lipid metabolism) in Sphingomonas alpina.
